Organism: Amborella trichopoda
Source: AmborellaCyc enzyme list, placed on PMN pathways by enzyme name (computationally predicted pathway/genome database)

Reactions in order:
1. a (1→4)-β-D-xylan + n H2O => n (1->4)-β-D-xylan oligosaccharide (EC 3.2.1.8)
   enzyme: endo-1,4-beta-xylanase, encoded by V1.0_SCAFFOLD00026.57, V1.0_SCAFFOLD00026.119, V1.0_SCAFFOLD00086.22, V1.0_SCAFFOLD00041.113
2. a (1->4)-β-D-xylan oligosaccharide + n H2O => n β-D-xylopyranose (EC 3.2.1.37)
   no enzyme is linked to this step in the database

Genes (4): V1.0_SCAFFOLD00026.57, V1.0_SCAFFOLD00026.119, V1.0_SCAFFOLD00086.22, V1.0_SCAFFOLD00041.113

The pathway described above is: (1,4)-β-D-xylan degradation

Identifier: PWY-6717
Pathway class: Glycan Degradation; Xylan Degradation
Evidence in the reference record: computational

Summary (from the reference record of this pathway):
Xylan is found in the cell walls of plants and some green and red algae, and is the major constituent of hemicellulose. By far the more common type of xylan is a (1→4)-β-D-xylan, a linear polymer of β-D-xylopyranose residues linked by (1→4) glycosidic bonds. This polysaccharide backbone is often decorated by additional sugars, forming complex polymers such as arabinoxylan and glucuronoxylan. Arabinoxylans have been identified in wheat, rye, barley, oat, rice, sorghum, as well as in some other plants: pangola grass, bamboo shoots and rye grass. Glucuronoxylans and glucuronoarabinoxylans are located mainly in the secondary wall and function as an adhesive by forming covalent and non-covalent bonds with lignin, cellulose and other polymers essential to the integrity of the cell wall. Angiosperm (hardwood) glucuronoxylans also have a high rate of substitution (70–80%) by acetyl groups, at position 2 and/or 3 of the β-D-xylopyranosyl The degradation of cell wall is immensely important in industrial production as a supplement in animal feed, food and beverages, textiles, bleaching and production of biofuels. The main enzymes involved in xylan degradation are the xylanases. These enzymes are produced mainly by microorganisms that break down plant cell walls, but are also present in marine algae, protozoans, crustaceans, insects, snails and seeds of land plants [PMID 9118232]. The principle source of xylanases for the industry are filamentous fungi, since they secrete these enzymes into the medium and their xylanase levels are very high [PMID 15944805]. In recent years there has been a focus on xylanases from extremophiles that can withstand high temperatures and extreme pH found during industrial processes [PMID 21120468]. Due to the complex structure of xylan polymers, degradation requires a number of different types of enzymes working in tandem. These include endoxylanases (EC 3.2.1.8, endo-1,4-β-xylanase; EC 3.2.1.136, glucuronoarabinoxylan endo-1,4-β-xylanase), β-xylosidases (EC 3.2.1.156, oligosaccharide reducing-end xylanase; EC 3.2.1.37, xylan 1,4-β-xylosidase), ferulate esterases (EC 3.1.1.73), acetylxylan esterases (EC 3.1.1.72), α-glucuronidases (EC 3.2.1.139), arabinases (EC 3.2.1.99 and arabinofuranosidases (EC 3.2.1.55).
